One subsystem of ecModel_batch_improved (Yeast-Species-GEMs, ec_Naumovozyma_castellii_GEM), a genome-scale metabolic model of Naumovozyma castellii: 40 reactions and 28 genes.

reaction | equation | compartment | EC | gene rule | PMID
exo-1,3-beta-glucan glucohydrase | (1->3)-beta-D-glucan + H2O → D-glucose | extracellular | 3.2.1.58, 3.2.1.6 | G0VCU3_NAUCC or NCAS0H00760 [G0VIR0_NAUCC] or G0VEA1_NAUCC or G0VG67_NAUCC or G0V7B2_NAUCC | -
glucan 1,4-alpha-glucosidase | glycogen + H2O → D-glucose | cytoplasm | 2.4.1.25, 3.2.1.33 | G0V9D2_NAUCC | -
hexokinase (D-glucose:ATP) (arm) | ATP + D-glucose → pmet_r_0534 | cytoplasm | - | Naumovozyma_castellii@Seq_1985 or G0VF23_NAUCC or G0VHB9_NAUCC or G0VAV0_NAUCC or G0V558_NAUCC | -
hexokinase (D-glucose:ATP) (No1) | 4.9781e-06 prot_G0VF23 + pmet_r_0534 → ADP + D-glucose 6-phosphate + H+ | cytoplasm | - | G0VF23_NAUCC | -
phosphoglucomutase | D-glucose 6-phosphate → D-glucose 1-phosphate | cytoplasm | 5.4.2.2 | G0VGL0_NAUCC or G0V6A1_NAUCC | -
phosphoglucomutase (reversible) | D-glucose 1-phosphate → D-glucose 6-phosphate | cytoplasm | 5.4.2.2 | G0VGL0_NAUCC or G0V6A1_NAUCC | -
alpha,alpha-trehalose-phosphate synthase (UDP-forming) (arm) | D-glucose 6-phosphate + UDP-D-glucose → pmet_r_0195 | cytoplasm | - | (G0VJT2_NAUCC and G0VA21_NAUCC and G0VB60_NAUCC) or (G0VJT0_NAUCC and G0VA21_NAUCC and G0VB60_NAUCC) | -
alpha,alpha-trehalose-phosphate synthase (UDP-forming) (No1) | pmet_r_0195 + 1.7637e-06 prot_G0VA21 + 1.7637e-06 prot_G0VB60 + 1.7637e-06 prot_G0VJT2 → alpha,alpha-trehalose 6-phosphate + H+ + UDP | cytoplasm | - | G0VJT2_NAUCC and G0VA21_NAUCC and G0VB60_NAUCC | -
trehalose-phosphatase (arm) | alpha,alpha-trehalose 6-phosphate + H2O → pmet_r_1051 | cytoplasm | - | (G0VJT2_NAUCC and G0VA21_NAUCC and G0VB60_NAUCC) or (G0VJT0_NAUCC and G0VA21_NAUCC and G0VB60_NAUCC) | -
trehalose-phosphatase (No1) | 1.7637e-06 prot_G0VA21 + 1.7637e-06 prot_G0VB60 + 1.7637e-06 prot_G0VJT2 + pmet_r_1051 → phosphate + trehalose | cytoplasm | - | G0VJT2_NAUCC and G0VA21_NAUCC and G0VB60_NAUCC | -
alpha,alpha-trehalase (No1) | H2O + trehalose + 1.6633e-06 prot_G0VFF3 → 2 D-glucose | cytoplasm | - | NCAS0E01490 [G0VFF3_NAUCC] | -
trehalose-phosphatase (No2) | 1.7637e-06 prot_G0VA21 + 1.7637e-06 prot_G0VB60 + 1.7637e-06 prot_G0VJT0 + pmet_r_1051 → phosphate + trehalose | cytoplasm | - | G0VJT0_NAUCC and G0VA21_NAUCC and G0VB60_NAUCC | -
alpha,alpha-trehalose-phosphate synthase (UDP-forming) (No2) | pmet_r_0195 + 1.7637e-06 prot_G0VA21 + 1.7637e-06 prot_G0VB60 + 1.7637e-06 prot_G0VJT0 → alpha,alpha-trehalose 6-phosphate + H+ + UDP | cytoplasm | - | G0VJT0_NAUCC and G0VA21_NAUCC and G0VB60_NAUCC | -
glucose-6-phosphate isomerase (No1) | D-glucose 6-phosphate + 2.7778e-07 prot_G0VBH6 → D-fructose 6-phosphate | cytoplasm | - | G0VBH6_NAUCC | -
glucose-6-phosphate isomerase (reversible) (No1) | D-fructose 6-phosphate + 4.2735e-07 prot_G0VBH6 → D-glucose 6-phosphate | cytoplasm | - | G0VBH6_NAUCC | -
UTP-glucose-1-phosphate uridylyltransferase (No1) | D-glucose 1-phosphate + H+ + UTP + 6.9444e-06 prot_G0V8L6 → diphosphate + UDP-D-glucose | cytoplasm | - | NCAS0A12570 [G0V8L6_NAUCC] | -
1,3-beta-glucan synthase (arm) | UDP-D-glucose → pmet_r_0005 | cytoplasm | - | (G0VE27_NAUCC and G0VAQ8_NAUCC) or (G0V5M4_NAUCC and G0VAQ8_NAUCC) or (G0VKL8_NAUCC and G0VAQ8_NAUCC) or G0VE27_NAUCC or G0V5M4_NAUCC or G0VKL8_NAUCC | -
1,3-beta-glucan synthase (No1) | pmet_r_0005 [cytoplasm] + 2.0129e-05 prot_G0VAQ8 [cytoplasm] + 2.0129e-05 prot_G0VE27 [cytoplasm] → (1->3)-beta-D-glucan [cell envelope] + H+ [cytoplasm] + UDP [cytoplasm] | several | - | G0VE27_NAUCC and G0VAQ8_NAUCC | -
1,3-beta-glucan synthase (No2) | pmet_r_0005 [cytoplasm] + 2.0129e-05 prot_G0VAQ8 [cytoplasm] + 2.0129e-05 prot_G0V5M4 [cytoplasm] → (1->3)-beta-D-glucan [cell envelope] + H+ [cytoplasm] + UDP [cytoplasm] | several | - | G0V5M4_NAUCC and G0VAQ8_NAUCC | -
1,3-beta-glucan synthase (No3) | pmet_r_0005 [cytoplasm] + 2.0129e-05 prot_G0VAQ8 [cytoplasm] + 2.0129e-05 prot_G0VKL8 [cytoplasm] → (1->3)-beta-D-glucan [cell envelope] + H+ [cytoplasm] + UDP [cytoplasm] | several | - | G0VKL8_NAUCC and G0VAQ8_NAUCC | -
1,3-beta-glucan synthase (No4) | pmet_r_0005 [cytoplasm] + 2.0129e-05 prot_G0VE27 [cytoplasm] → (1->3)-beta-D-glucan [cell envelope] + H+ [cytoplasm] + UDP [cytoplasm] | several | - | G0VE27_NAUCC | -
1,3-beta-glucan synthase (No5) | pmet_r_0005 [cytoplasm] + 2.0129e-05 prot_G0V5M4 [cytoplasm] → (1->3)-beta-D-glucan [cell envelope] + H+ [cytoplasm] + UDP [cytoplasm] | several | - | G0V5M4_NAUCC | -
1,3-beta-glucan synthase (No6) | pmet_r_0005 [cytoplasm] + 2.0129e-05 prot_G0VKL8 [cytoplasm] → (1->3)-beta-D-glucan [cell envelope] + H+ [cytoplasm] + UDP [cytoplasm] | several | - | G0VKL8_NAUCC | -
UTP-glucose-1-phosphate uridylyltransferase (reversible) (No1) | diphosphate + UDP-D-glucose + 4.3745e-05 prot_G0V8L6 → D-glucose 1-phosphate + H+ + UTP | cytoplasm | - | NCAS0A12570 [G0V8L6_NAUCC] | -
hexokinase (D-glucose:ATP) (No2) | 4.9781e-06 prot_G0VHB9 + pmet_r_0534 → ADP + D-glucose 6-phosphate + H+ | cytoplasm | - | G0VHB9_NAUCC | -
hexokinase (D-glucose:ATP) (No3) | pmet_r_0534 + 4.9781e-06 prot_G0VAV0 → ADP + D-glucose 6-phosphate + H+ | cytoplasm | - | G0VAV0_NAUCC | -
hexokinase (D-glucose:ATP) (No4) | pmet_r_0534 + 4.9781e-06 prot_G0V558 → ADP + D-glucose 6-phosphate + H+ | cytoplasm | - | G0V558_NAUCC | -
glucan 1,4-alpha-glucosidase, vacuole | glycogen + H2O → D-glucose | vacuole | 3.2.1.3 | G0VHH1_NAUCC | -
alpha,alpha-trehalase (arm) | H2O + trehalose → pmet_r_0193 | vacuole | - | G0V974_NAUCC or NCAS0E01490 [G0VFF3_NAUCC] | -
alpha,alpha-trehalase (No1) | pmet_r_0193 [vacuole] + 1.6633e-06 prot_G0V974 [cytoplasm] → 2 D-glucose [vacuole] | several | - | G0V974_NAUCC | -
alpha,alpha-trehalase (No2) | pmet_r_0193 [vacuole] + 1.6633e-06 prot_G0VFF3 [cytoplasm] → 2 D-glucose [vacuole] | several | - | NCAS0E01490 [G0VFF3_NAUCC] | -
glycogen phosphorylase (No1) | glycogen + phosphate + 5.5006e-06 prot_G0VH77 → D-glucose 1-phosphate | cytoplasm | - | G0VH77_NAUCC | -
hexokinase (D-fructose:ATP) (arm) | ATP + D-fructose → pmet_r_0533 | cytoplasm | - | Naumovozyma_castellii@Seq_1985 or G0VF23_NAUCC or G0VHB9_NAUCC | -
hexokinase (D-fructose:ATP) (No1) | pmet_r_0533 + 4.9781e-06 prot_G0VF23 → ADP + D-fructose 6-phosphate + H+ | cytoplasm | - | G0VF23_NAUCC | -
hexokinase (D-fructose:ATP) (No2) | pmet_r_0533 + 4.9781e-06 prot_G0VHB9 → ADP + D-fructose 6-phosphate + H+ | cytoplasm | - | G0VHB9_NAUCC | -
hexokinase (D-mannose:ATP) (arm) | ATP + D-mannose → pmet_r_0535 | cytoplasm | - | Naumovozyma_castellii@Seq_1985 or G0VF23_NAUCC or G0VHB9_NAUCC | -
hexokinase (D-mannose:ATP) (No1) | 4.9781e-06 prot_G0VF23 + pmet_r_0535 → ADP + D-mannose 6-phosphate + H+ | cytoplasm | - | G0VF23_NAUCC | -
hexokinase (D-mannose:ATP) (No2) | 4.9781e-06 prot_G0VHB9 + pmet_r_0535 → ADP + D-mannose 6-phosphate + H+ | cytoplasm | - | G0VHB9_NAUCC | -
phosphopentomutase | alpha-D-ribose 1-phosphate(2-) → ribose-5-phosphate | cytoplasm | 5.4.2.2, 5.4.2.7 | G0VGL0_NAUCC or G0V6A1_NAUCC or G0VC24_NAUCC | -
phosphopentomutase (reversible) | ribose-5-phosphate → alpha-D-ribose 1-phosphate(2-) | cytoplasm | 5.4.2.2, 5.4.2.7 | G0VGL0_NAUCC or G0V6A1_NAUCC or G0VC24_NAUCC | -

Genes: G0VCU3_NAUCC, NCAS0H00760, G0VEA1_NAUCC, G0VG67_NAUCC, G0V7B2_NAUCC, G0V9D2_NAUCC, G0VHH1_NAUCC, G0VGL0_NAUCC, G0V6A1_NAUCC, G0VC24_NAUCC, G0VE27_NAUCC, G0VAQ8_NAUCC, G0V5M4_NAUCC, G0VKL8_NAUCC, G0V974_NAUCC, NCAS0E01490, G0VJT2_NAUCC, G0VA21_NAUCC, G0VB60_NAUCC, G0VJT0_NAUCC, G0VBH6_NAUCC, G0VH77_NAUCC, Naumovozyma_castellii@Seq_1985, G0VF23_NAUCC, G0VHB9_NAUCC, G0VAV0_NAUCC, G0V558_NAUCC, NCAS0A12570

Subsystem: Starch and sucrose metabolism